A KEGG organism pathway
Organism: Pseudomonas mosselii (Prokaryotes > Bacteria > other Gammaproteobacteria > Pseudomonas)
Projected from a reference pathway through KEGG orthologs, so not all of it need apply to this organism.
Only part of this genome's gene assignments is listed here.

Interactions and regulation (reference wiring, genes placed by orthology)
- Key: -> activation, -| inhibition, => induced expression, =| repressed expression, --- binding, -+- dissociation, ..> indirect effect, -/- lost interaction, ... state change.
- CLJ08_05220 [prtC] -| LL-37
- CLJ08_02255 [acrA]/CLJ08_07540 [acrA]/CLJ08_07830 [acrA] --- CLJ08_02260 [acrB]/CLJ08_07545 [acrB]/CLJ08_07835 [acrB]
- the complex of CLJ08_02255 [acrA]/CLJ08_07540 [acrA]/CLJ08_07830 [acrA] + CLJ08_02260 [acrB]/CLJ08_07545 [acrB]/CLJ08_07835 [acrB] --- CLJ08_10185 [tolC]/CLJ08_12450 [tolC]/CLJ08_20755 [tolC]

Genes
- CLJ08_05220: serine 3-dehydrogenase [K01406; EC 3.4.24.40]
- CLJ08_10045: N-acetylmuramoyl-L-alanine amidase [K01448; EC 3.5.1.28]
- CLJ08_02255: efflux transporter periplasmic adaptor subunit [K03585]
- CLJ08_07540: efflux RND transporter periplasmic adaptor subunit [K03585]
- CLJ08_07830: efflux transporter periplasmic adaptor subunit [K03585]
- CLJ08_19435: phosphoethanolamine transferase [K03760; EC 2.7.8.43]
- CLJ08_07115: serine peptidase [K04771; EC 3.4.21.107]
- CLJ08_10185: channel protein TolC [K12340]
- CLJ08_12450: channel protein TolC [K12340]
- CLJ08_20755: channel protein TolC [K12340]
- CLJ08_19065: hypothetical protein [K14205; EC 2.3.2.3]
- CLJ08_02260: multidrug efflux RND transporter permease subunit [K18138]
- CLJ08_07545: multidrug efflux RND transporter permease subunit [K18138]
- CLJ08_07835: multidrug efflux protein [K18138]
- CLJ08_22475: hypothetical protein [K19236]

This pathway is Cationic antimicrobial peptide (CAMP) resistance - Pseudomonas mosselii.
KEGG pathway pmol01503
Class: Human Diseases > Drug resistance: antimicrobial

Cationic antimicrobial peptides (CAMPs) play an important role in host defense against microbial infection and are key components of the innate immune response. These are found among all classes of life ranging from prokaryotes to humans. In addition to the natural peptides, thousands of synthetic variants have been produced. CAMPs weaken the integrity of the bacterial inner and outer membranes and subsequently kill bacterial cells. On the other hand, bacteria have developed a number of mechanisms against CAMPs. These resistance mechanisms include decreased affinity to CAMPs by substitution of anionic cell surface constituents with cationic molecules; biosynthesis and crosslinking of cell envelope components; external trapping mechanisms that bind or neutralize the CAMPs by direct secretion of proteins, or the release of CAMPs binding molecules from the host cell surface; membrane efflux pumps; and production of peptidases.
